Malonyl-CoA biosynthesis in Novosphingobium ginsenosidimutans

Class: Lipid metabolism. Proteins placed by automatic annotation (unreviewed entries).

Sub-pathway: malonyl-CoA from acetyl-CoA
Step 1 of 1: biotin carboxylase (EC 6.3.4.14). Genes: accC (FRF71_12260, A0A5B8S777)
  N(6)-biotinyl-L-lysyl-[protein] + hydrogencarbonate + ATP = N(6)-carboxybiotinyl-L-lysyl-[protein] + ADP + phosphate + H(+) [RHEA:13501]
Step 1 of 1: acetyl-CoA carboxytransferase (EC 2.1.3.15). Genes: accD (FRF71_00125, A0A5B8S1T2), accA (FRF71_11505, A0A5B8S5L9)
  N(6)-carboxybiotinyl-L-lysyl-[protein] + acetyl-CoA = N(6)-biotinyl-L-lysyl-[protein] + malonyl-CoA [RHEA:54728]
